Fatty acid biosynthesis in Leeia aquatica

Class: Lipid metabolism. Proteins placed by automatic annotation (unreviewed entries).

Member: enoyl-[acyl-carrier-protein] reductase (NADH) (EC 1.3.1.9). Genes: fabI (HF682_01990, A0A847S991), fabI (HF682_11865, A0A847SEZ9)
  a 2,3-saturated acyl-[ACP] + NAD(+) = a (2E)-enoyl-[ACP] + NADH + H(+) [RHEA:10240]
Member: beta-ketoacyl-[acyl-carrier-protein] synthase III (EC 2.3.1.180). Genes: fabH (HF682_04685, A0A847S5T1)
  malonyl-[ACP] + acetyl-CoA + H(+) = 3-oxobutanoyl-[ACP] + CO2 + CoA [RHEA:12080]
Member: 3-oxoacyl-[acyl-carrier-protein] reductase (EC 1.1.1.100). Genes: fabG (HF682_04670, A0A847S3W2)
  a (3R)-hydroxyacyl-[ACP] + NADP(+) = a 3-oxoacyl-[ACP] + NADPH + H(+) [RHEA:17397]
Member: beta-ketoacyl-[acyl-carrier-protein] synthase I (EC 2.3.1.41); beta-ketoacyl-[acyl-carrier-protein] synthase II (EC 2.3.1.179). Genes: fabF (HF682_04660, A0A847SER7)
  a fatty acyl-[ACP] + malonyl-[ACP] + H(+) = a 3-oxoacyl-[ACP] + holo-[ACP] + CO2 [RHEA:22836]
  (9Z)-hexadecenoyl-[ACP] + malonyl-[ACP] + H(+) = 3-oxo-(11Z)-octadecenoyl-[ACP] + holo-[ACP] + CO2 [RHEA:55040]
Other members. Genes: acpP (HF682_04665, A0A847S3R3), HF682_15110 (A0A847SC67), HF682_09005 (A0A847SCV2)
